PpGpp biosynthesis in Microcella frigidaquae

Class: Purine metabolism. Proteins placed by automatic annotation (unreviewed entries).

Sub-pathway: ppGpp from GTP
Step 1 of 2: GTP diphosphokinase (EC 2.7.6.5). Genes: BJ959_000149 (A0A840X2F9)
  GTP + ATP = guanosine 3'-diphosphate 5'-triphosphate + AMP [RHEA:22088]
